MapMan bin: Coenzyme metabolism > tetrapyrrole biosynthesis > uroporphyrinogen III formation > porphobilinogen deaminase
Species: Chenopodium quinoa
Database: MapMan bin assignment (MapMan store resource 546)
Identifier: 7.12.2.2
Parent bin: Coenzyme metabolism > tetrapyrrole biosynthesis > uroporphyrinogen III formation

Genes assigned to this bin (2):
- aur62031735-ra
- aur62032620-ra
